Pyridoxine 5'-phosphate biosynthesis in Oceanibaculum pacificum

Class: Cofactor biosynthesis. Proteins placed by automatic annotation (unreviewed entries).

Sub-pathway: pyridoxine 5'-phosphate from D-erythrose 4-phosphate
Step 4 of 5: 4-hydroxythreonine-4-phosphate dehydrogenase (EC 1.1.1.262). Genes: pdxA (AUP43_13770, A0A154VJQ4)
  4-(phosphooxy)-L-threonine + NAD(+) = 3-amino-2-oxopropyl phosphate + CO2 + NADH [RHEA:32275]
